MapMan bin: RNA biosynthesis > RNA polymerase II-dependent transcription > transcription initiation > TFIIh basal transcription factor complex > CAK kinase module > cyclin-dependent kinase component
Species: Capsicum annuum
Database: MapMan bin assignment (PLAZA 5.0)
Identifier: 15.3.3.5.2.2
Parent bin: RNA biosynthesis > RNA polymerase II-dependent transcription > transcription initiation > TFIIh basal transcription factor complex > CAK kinase module

Genes assigned to this bin (1):
- CAN.G532.3
